# Peptidoglycan biosynthesis - Liquorilactobacillus hordei
KEGG pathway lhw00550
Organism: Liquorilactobacillus hordei (Prokaryotes > Bacteria > Bacilli > Liquorilactobacillus)
The steps and any description are KEGG's general ones. This genome's genes are matched to them by orthology.
Class: Metabolism > Glycan biosynthesis and metabolism

## Reactions
  UDP-N-acetyl-alpha-D-glucosamine => UDP-N-acetyl-3-(1-carboxyvinyl)-D-glucosamine. Phosphoenolpyruvate + UDP-N-acetyl-alpha-D-glucosamine <=> UDP-N-acetyl-3-(1-carboxyvinyl)-D-glucosamine + Orthophosphate (R00660, EC 2.5.1.7). Catalysed by UDP-N-acetylglucosamine 1-carboxyvinyltransferase: BSQ49_02490, BSQ49_07015.
  UDP-N-acetyl-3-(1-carboxyvinyl)-D-glucosamine => UDP-N-acetylmuramate. UDP-N-acetylmuramate + NAD+ <=> UDP-N-acetyl-3-(1-carboxyvinyl)-D-glucosamine + NADH + H+ (R03191, EC 1.3.1.98). Catalysed by UDP-N-acetylmuramate dehydrogenase: BSQ49_08620.
  UDP-N-acetylmuramate => UDP-N-acetylmuramoyl-L-alanine. ATP + UDP-N-acetylmuramate + L-Alanine <=> ADP + Orthophosphate + UDP-N-acetylmuramoyl-L-alanine (R03193, EC 6.3.2.8). Catalysed by UDP-N-acetylmuramate--alanine ligase: BSQ49_07940.
  UDP-N-acetylmuramoyl-L-alanine => UDP-N-acetylmuramoyl-L-alanyl-D-glutamate. ATP + UDP-N-acetylmuramoyl-L-alanine + D-Glutamate <=> ADP + Orthophosphate + UDP-N-acetylmuramoyl-L-alanyl-D-glutamate (R02783, EC 6.3.2.9). Catalysed by UDP-N-acetylmuramoylalanine--D-glutamate ligase: murD (BSQ49_07485).
  UDP-N-acetylmuramoyl-L-alanyl-gamma-D-glutamyl-L-lysine + D-Alanyl-D-alanine => UDPMurNAc(oyl-L-Ala-D-gamma-Glu-L-Lys-D-Ala-D-Ala). ATP + UDP-N-acetylmuramoyl-L-alanyl-gamma-D-glutamyl-L-lysine + D-Alanyl-D-alanine <=> ADP + Orthophosphate + UDPMurNAc(oyl-L-Ala-D-gamma-Glu-L-Lys-D-Ala-D-Ala) (R04573, EC 6.3.2.10). Catalysed by UDP-N-acetylmuramoyl-tripeptide--D-alanyl-D-alanine ligase: BSQ49_02530.
  UDPMurNAc(oyl-L-Ala-D-gamma-Glu-L-Lys-D-Ala-D-Ala) + di-trans,poly-cis-Undecaprenyl phosphate => MurAc(oyl-L-Ala-D-gamma-Glu-L-Lys-D-Ala-D-Ala)-diphospho-undecaprenol. UDPMurNAc(oyl-L-Ala-D-gamma-Glu-L-Lys-D-Ala-D-Ala) + di-trans,poly-cis-Undecaprenyl phosphate <=> UMP + MurAc(oyl-L-Ala-D-gamma-Glu-L-Lys-D-Ala-D-Ala)-diphospho-undecaprenol (R05629, EC 2.7.8.13). Catalysed by phospho-N-acetylmuramoyl-pentapeptide-transferase: BSQ49_07490.
  MurAc(oyl-L-Ala-D-gamma-Glu-L-Lys-D-Ala-D-Ala)-diphospho-undecaprenol => Undecaprenyl-diphospho-N-acetylmuramoyl-(N-acetylglucosamine)-L-alanyl-gamma-D-glutamyl-L-lysyl-D-alanyl-D-alanine. MurAc(oyl-L-Ala-D-gamma-Glu-L-Lys-D-Ala-D-Ala)-diphospho-undecaprenol + UDP-N-acetyl-alpha-D-glucosamine <=> Undecaprenyl-diphospho-N-acetylmuramoyl-(N-acetylglucosamine)-L-alanyl-gamma-D-glutamyl-L-lysyl-D-alanyl-D-alanine + UDP (R05662, EC 2.4.1.227). Catalysed by UDP-N-acetylglucosamine--N-acetylmuramyl-(pentapeptide) pyrophosphoryl-undecaprenol N-acetylglucosamine transferase: BSQ49_07480.
  Undecaprenyl-diphospho-N-acetylmuramoyl-(N-acetylglucosamine)-L-alanyl-gamma-D-glutamyl-L-lysyl-D-alanyl-D-alanine => Undecaprenyl-diphospho-N-acetylmuramoyl-(N-acetylglucosamine)-L-alanyl-D-isoglutaminyl-L-lysyl-D-alanyl-D-alanine. ATP + Undecaprenyl-diphospho-N-acetylmuramoyl-(N-acetylglucosamine)-L-alanyl-gamma-D-glutamyl-L-lysyl-D-alanyl-D-alanine + Ammonia <=> ADP + Orthophosphate + Undecaprenyl-diphospho-N-acetylmuramoyl-(N-acetylglucosamine)-L-alanyl-D-isoglutaminyl-L-lysyl-D-alanyl-D-alanine (R05030, EC 6.3.5.13). Catalysed by lipid II isoglutaminyl synthase (glutamine-hydrolysing): BSQ49_07095; lipid II isoglutaminyl synthase (glutamine-hydrolysing): BSQ49_07090.
  UDP-N-acetylmuramoyl-L-alanyl-D-glutamate => UDP-N-acetylmuramoyl-L-alanyl-gamma-D-glutamyl-meso-2,6-diaminopimelate. ATP + UDP-N-acetylmuramoyl-L-alanyl-D-glutamate + meso-2,6-Diaminoheptanedioate <=> ADP + Orthophosphate + UDP-N-acetylmuramoyl-L-alanyl-gamma-D-glutamyl-meso-2,6-diaminopimelate (R02788, EC 6.3.2.13). Catalysed by UDP-N-acetylmuramoyl-L-alanyl-D-glutamate--2,6-diaminopimelate ligase: BSQ49_07495.
  UDP-N-acetylmuramoyl-L-alanyl-gamma-D-glutamyl-meso-2,6-diaminopimelate + D-Alanyl-D-alanine => UDP-N-acetylmuramoyl-L-alanyl-D-glutamyl-6-carboxy-L-lysyl-D-alanyl-D-alanine. ATP + UDP-N-acetylmuramoyl-L-alanyl-gamma-D-glutamyl-meso-2,6-diaminopimelate + D-Alanyl-D-alanine <=> ADP + Orthophosphate + UDP-N-acetylmuramoyl-L-alanyl-D-glutamyl-6-carboxy-L-lysyl-D-alanyl-D-alanine (R04617, EC 6.3.2.10). Catalysed by UDP-N-acetylmuramoyl-tripeptide--D-alanyl-D-alanine ligase: BSQ49_02530.
  UDP-N-acetylmuramoyl-L-alanyl-D-glutamyl-6-carboxy-L-lysyl-D-alanyl-D-alanine + di-trans,poly-cis-Undecaprenyl phosphate => Undecaprenyl-diphospho-N-acetylmuramoyl-L-alanyl-D-glutamyl-meso-2,6-diaminopimeloyl-D-alanyl-D-alanine. UDP-N-acetylmuramoyl-L-alanyl-D-glutamyl-6-carboxy-L-lysyl-D-alanyl-D-alanine + di-trans,poly-cis-Undecaprenyl phosphate <=> UMP + Undecaprenyl-diphospho-N-acetylmuramoyl-L-alanyl-D-glutamyl-meso-2,6-diaminopimeloyl-D-alanyl-D-alanine (R05630, EC 2.7.8.13). Catalysed by phospho-N-acetylmuramoyl-pentapeptide-transferase: BSQ49_07490.
  Undecaprenyl-diphospho-N-acetylmuramoyl-L-alanyl-D-glutamyl-meso-2,6-diaminopimeloyl-D-alanyl-D-alanine => Undecaprenyl-diphospho-N-acetylmuramoyl-(N-acetylglucosamine)-L-alanyl-D-glutamyl-meso-2,6-diaminopimeloyl-D-alanyl-D-alanine. Undecaprenyl-diphospho-N-acetylmuramoyl-L-alanyl-D-glutamyl-meso-2,6-diaminopimeloyl-D-alanyl-D-alanine + UDP-N-acetyl-alpha-D-glucosamine <=> Undecaprenyl-diphospho-N-acetylmuramoyl-(N-acetylglucosamine)-L-alanyl-D-glutamyl-meso-2,6-diaminopimeloyl-D-alanyl-D-alanine + UDP (R05032, EC 2.4.1.227). Catalysed by UDP-N-acetylglucosamine--N-acetylmuramyl-(pentapeptide) pyrophosphoryl-undecaprenol N-acetylglucosamine transferase: BSQ49_07480.
  UDP-N-acetyl-3-(1-carboxyvinyl)-D-glucosamine => UDP-N-acetylmuramate. UDP-N-acetylmuramate + NADP+ <=> UDP-N-acetyl-3-(1-carboxyvinyl)-D-glucosamine + NADPH + H+ (R03192, EC 1.3.1.98). Catalysed by UDP-N-acetylmuramate dehydrogenase: BSQ49_08620.
  D-Alanine <=> D-Alanyl-D-alanine. ATP + 2 D-Alanine <=> ADP + Orthophosphate + D-Alanyl-D-alanine (R01150, EC 6.3.2.4). Catalysed by D-alanine-D-alanine ligase: BSQ49_04590.
  di-trans,poly-cis-Undecaprenol => di-trans,poly-cis-Undecaprenyl phosphate. ATP + di-trans,poly-cis-Undecaprenol <=> ADP + di-trans,poly-cis-Undecaprenyl phosphate (R05626, EC 2.7.1.66). Catalysed by undecaprenol kinase: BSQ49_06530.
  trans,trans-Farnesyl diphosphate => di-trans,poly-cis-Undecaprenyl diphosphate. trans,trans-Farnesyl diphosphate + 8 Isopentenyl diphosphate <=> di-trans,poly-cis-Undecaprenyl diphosphate + 8 Diphosphate (R06447, EC 2.5.1.31). Catalysed by undecaprenyl diphosphate synthase: BSQ49_06730.
  di-trans,poly-cis-Undecaprenyl diphosphate => di-trans,poly-cis-Undecaprenyl phosphate. di-trans,poly-cis-Undecaprenyl diphosphate + H2O <=> di-trans,poly-cis-Undecaprenyl phosphate + Orthophosphate (R05627, EC 3.6.1.27). Catalysed by undecaprenyl-diphosphatase: BSQ49_11335.

## Other genes on the map
  BSQ49_07200: carboxypeptidase [K05366; EC 2.4.99.28, 3.4.16.4]
  BSQ49_03385: carboxypeptidase [K12555; EC 2.4.99.28, 3.4.16.4]
  BSQ49_07500: penicillin-binding protein [K08724]
  BSQ49_07740: penicillin-binding protein [K21465]
  BSQ49_10235: D-alanyl-D-alanine carboxypeptidase [K07258; EC 3.4.16.4]
